# Bard1
Organism: Rattus norvegicus (translated from human by orthology)
Identifier: Q9QZH2
Protein name: BRCA1-associated RING domain protein 1

Regulation collected from pathway and interaction resources:
Phosphorylation at Ser142 by Cdk1 [HPRD, PhosphoSite, phosphoELM]; Cdk2 [HPRD, PhosphoSite, phosphoELM]